Organism: Bradyrhizobium commune. Proteins placed by automatic annotation (unreviewed entries).

Member: preQ1 synthase (EC 1.7.1.13). Genes: queF (IC761_17075, A0A7S9H2B4)
  7-aminomethyl-7-carbaguanine + 2 NADP(+) = 7-cyano-7-carbaguanine + 2 NADPH + 3 H(+) [RHEA:13409]
Member: tRNA-guanosine(34) preQ1 transglycosylase (EC 2.4.2.29). Genes: tgt (IC761_17580, A0A7S9DC92)
  7-aminomethyl-7-carbaguanine + guanosine(34) in tRNA = 7-aminomethyl-7-carbaguanosine(34) in tRNA + guanine [RHEA:24104]
Member: S-adenosylmethionine:tRNA ribosyltransferase-isomerase (EC 2.4.99.17). Genes: queA (IC761_17550, A0A7S9H2R9)
  7-aminomethyl-7-carbaguanosine(34) in tRNA + S-adenosyl-L-methionine = epoxyqueuosine(34) in tRNA + adenine + L-methionine + 2 H(+) [RHEA:32155]
Member: epoxyqueuosine reductase (EC 1.17.99.6). Genes: queG (IC761_00630, A0A7S9GZC7)
  epoxyqueuosine(34) in tRNA + AH2 = queuosine(34) in tRNA + A + H2O [RHEA:32159]

Pathway: tRNA-queuosine biosynthesis (trna modification) in Bradyrhizobium commune.
